Carbohydrate metabolism > fermentation > acetic acid biosynthesis
Medicago truncatula, MapMan bin assignment (PLAZA 5.0)

Identifier: 3.11.1
Parent bin: Carbohydrate metabolism > fermentation
Child terms with annotated genes: Carbohydrate metabolism > fermentation > acetic acid biosynthesis > pyruvate decarboxylase (PDC) (6); Carbohydrate metabolism > fermentation > acetic acid biosynthesis > alcohol dehydrogenase (ADH) (3); Carbohydrate metabolism > fermentation > acetic acid biosynthesis > aldehyde dehydrogenase (ALDH2B) (3)

Carbohydrate metabolism > fermentation > acetic acid biosynthesis > pyruvate decarboxylase (PDC) (6):
Medtr2g009330, Medtr2g015560, Medtr4g017200, Medtr5g046610, Medtr7g069500, Medtr7g069540

Carbohydrate metabolism > fermentation > acetic acid biosynthesis > alcohol dehydrogenase (ADH) (3):
- Medtr3g089940
- Medtr3g089977
- Medtr3g089970

Carbohydrate metabolism > fermentation > acetic acid biosynthesis > aldehyde dehydrogenase (ALDH2B) (3):
- Medtr3g078170
- Medtr4g107040
- Medtr8g064170
